Purine and Pyrimidine Biosynthesis in Paraburkholderia sprentiae WSM5005
Subsystem of EMBL GEMs Paraburkholderia sprentiae WSM5005, a genome-scale metabolic model of Paraburkholderia sprentiae WSM5005. It holds 23 reactions and 27 genes.
The model file names no subsystems; reactions are grouped by the subsystem or pathway that their identifiers have in BiGG, VMH, KEGG or MetaCyc, so a group may be only a fragment of its pathway.

reaction | equation | compartment | EC | gene rule | PMID
ADSS: Adenylosuccinate synthase | L-Aspartate + GTP + IMP => N6-(1,2-Dicarboxyethyl)-AMP + GDP + 2 H+ + Phosphate | cytosol | 6.3.4.4 | WP_027198069.1 or WP_082194704.1 | -
ADSL1r: Adenylsuccinate lyase | N6-(1,2-Dicarboxyethyl)-AMP <=> AMP + Fumarate | cytosol | 4.3.2.2 | WP_027198830.1 | -
ADSL2r: Adenylosuccinate lyase | (S)-2-[5-Amino-1-(5-phospho-D-ribosyl)imidazole-4-carboxamido]succinate <=> 5-Amino-1-(5-Phospho-D-ribosyl)imidazole-4-carboxamide + Fumarate | cytosol | 4.3.2.2 | WP_027198830.1 | -
AICART: Phosphoribosylaminoimidazolecarboxamide formyltransferase | 10-Formyltetrahydrofolate + 5-Amino-1-(5-Phospho-D-ribosyl)imidazole-4-carboxamide <=> 5-Formamido-1-(5-phospho-D-ribosyl)imidazole-4-carboxamide + 5,6,7,8-Tetrahydrofolate | cytosol | 2.1.2.3 | WP_027198808.1 | -
IMPC: IMP cyclohydrolase | H2O + IMP <=> 5-Formamido-1-(5-phospho-D-ribosyl)imidazole-4-carboxamide | cytosol | 3.5.4.10 | WP_027198808.1 | -
GARFT: Phosphoribosylglycinamide formyltransferase | 10-Formyltetrahydrofolate + N1-(5-Phospho-D-ribosyl)glycinamide <=> N2-Formyl-N1-(5-phospho-D-ribosyl)glycinamide + H+ + 5,6,7,8-Tetrahydrofolate | cytosol | 2.1.2.2 | WP_027198622.1 or WP_027199236.1 | -
PRFGS: Phosphoribosylformylglycinamidine synthase | ATP + N2-Formyl-N1-(5-phospho-D-ribosyl)glycinamide + L-Glutamine + H2O => ADP + 2-(Formamido)-N1-(5-phospho-D-ribosyl)acetamidine + L-Glutamate + H+ + Phosphate | cytosol | 6.3.5.3 | WP_027197687.1 | -
PRAIS: Phosphoribosylaminoimidazole synthase | ATP + 2-(Formamido)-N1-(5-phospho-D-ribosyl)acetamidine => ADP + 5-amino-1-(5-phospho-D-ribosyl)imidazole + 2 H+ + Phosphate | cytosol | 6.3.3.1 | WP_027196767.1 | -
ASPCT: Aspartate carbamoyltransferase | L-Aspartate + Carbamoyl phosphate => N-Carbamoyl-L-aspartate + H+ + Phosphate | cytosol | 2.1.3.2 | WP_027194026.1 or WP_027196849.1 | -
DHORTS: Dihydroorotase | (S)-Dihydroorotate + H2O <=> N-Carbamoyl-L-aspartate + H+ | cytosol | 3.5.2.3 | WP_027194026.1 or WP_027196850.1 or WP_027198822.1 | -
CTPS2: CTP synthase (glutamine) | ATP + L-Glutamine + H2O + UTP => ADP + CTP + L-Glutamate + 2 H+ + Phosphate | cytosol | 6.3.4.2 | WP_027198100.1 | -
DHORD2: Dihydoorotic acid dehydrogenase (quinone8) | (S)-Dihydroorotate + Ubiquinone-8 => Orotate + Ubiquinol-8 | cytosol | - | WP_027197493.1 | -
ORPT: Orotate phosphoribosyltransferase | Orotidine 5'-phosphate + Diphosphate <=> Orotate + 5-Phospho-alpha-D-ribose 1-diphosphate | cytosol | 2.4.2.10 | WP_027199112.1 | -
GLUPRT: Glutamine phosphoribosyldiphosphate amidotransferase | L-Glutamine + H2O + 5-Phospho-alpha-D-ribose 1-diphosphate => L-Glutamate + Diphosphate + 5-Phospho-beta-D-ribosylamine | cytosol | 2.4.2.14 | WP_027194723.1 or WP_027195344.1 | -
PRAGSr: Phosphoribosylglycinamide synthase | ATP + Glycine + 5-Phospho-beta-D-ribosylamine <=> ADP + N1-(5-Phospho-D-ribosyl)glycinamide + H+ + Phosphate | cytosol | 6.3.4.13 | WP_027197172.1 | -
GART: GAR transformylase-T | ATP + Formate + N1-(5-Phospho-D-ribosyl)glycinamide => ADP + N2-Formyl-N1-(5-phospho-D-ribosyl)glycinamide + H+ + Phosphate | cytosol | 2.1.2.- | WP_027197122.1 | -
DHORD5: Dihydroorotic acid (menaquinone-8) | (S)-Dihydroorotate + Menaquinone 8 => Menaquinol 8 + Orotate | cytosol | - | WP_027197493.1 | -
DHORDi: Dihydoorotic acid dehydrogenase  irreversible | (S)-Dihydroorotate + O2 => Hydrogen peroxide + Orotate | cytosol | 1.3.99.11 | WP_027197493.1 | -
IMPD: IMP dehydrogenase | H2O + IMP + NAD+ => H+ + NADH + Xanthosine 5'-phosphate | cytosol | 1.1.1.205 | WP_027193808.1 or WP_027197978.1 or WP_027198231.1 or WP_034478199.1 | -
GMPS: GMP synthase | ATP + Ammonium + Xanthosine 5'-phosphate => AMP + GMP + 2 H+ + Diphosphate | cytosol | 6.3.5.2 | WP_027199290.1 | -
GMPS2: GMP synthase | ATP + L-Glutamine + H2O + Xanthosine 5'-phosphate => AMP + L-Glutamate + GMP + 2 H+ + Diphosphate | cytosol | 6.3.5.2 | WP_027197976.1 or WP_027199290.1 | -
OMPDC: Orotidine-5'-phosphate decarboxylase | H+ + Orotidine 5'-phosphate => CO2 + UMP | cytosol | 4.1.1.23 | WP_027198862.1 | -
PRASCSi: Phosphoribosylaminoimidazolesuccinocarboxamide synthase | 5-amino-1-(5-phospho-D-ribosyl)imidazole-4-carboxylate + L-Aspartate + ATP => (S)-2-[5-Amino-1-(5-phospho-D-ribosyl)imidazole-4-carboxamido]succinate + ADP + H+ + Phosphate | cytosol | 6.3.2.6 | WP_027198742.1 | -

Genes: WP_027198830.1, WP_027198069.1, WP_082194704.1, WP_027198808.1, WP_027194026.1, WP_027196849.1, WP_027198100.1, WP_027197493.1, WP_027196850.1, WP_027198822.1, WP_027198622.1, WP_027199236.1, WP_027197122.1, WP_027194723.1, WP_027195344.1, WP_027199290.1, WP_027197976.1, WP_027193808.1, WP_027197978.1, WP_027198231.1, WP_034478199.1, WP_027198862.1, WP_027199112.1, WP_027197172.1, WP_027196767.1, WP_027198742.1, WP_027197687.1